Pathway: Cationic antimicrobial peptide (CAMP) resistance - Dialister pneumosintes
KEGG pathway dpn01503
Organism: Dialister pneumosintes (Prokaryotes > Bacteria > other Bacillota > Dialister)
Derived from the reference map by orthology, which does not show that the pathway is active here.
Class: Human Diseases > Drug resistance: antimicrobial

Interactions and regulation (reference wiring, genes placed by orthology)
  Key: -> activation, -| inhibition, => induced expression, =| repressed expression, --- binding, -+- dissociation, ..> indirect effect, -/- lost interaction, ... state change.
  BCB69_01200 [acrA]/BCB69_01340 [acrA] --- BCB69_01345 [acrB]
  BCB69_04865 [lpxA] -> KDO2-lipid A

Genes
  BCB69_03280: N-acetylmuramoyl-L-alanine amidase [K01448; EC 3.5.1.28]
  BCB69_01200: hypothetical protein [K03585]
  BCB69_01340: efflux transporter periplasmic adaptor subunit [K03585]
  BCB69_01345: RND transporter [K18138]
  BCB69_04865: acyl-[acyl-carrier-protein]--UDP-N-acetylglucosamine O-acyltransferase [K00677; EC 2.3.1.129]
